RNA biosynthesis > RNA polymerase II-dependent transcription > RNA polymerase-II assembly and nuclear import > nuclear import factor (GPN1/QQT2)
Marchantia polymorpha, MapMan bin assignment (MapMan store resource 538)

Identifier: 15.3.1.3
Parent bin: RNA biosynthesis > RNA polymerase II-dependent transcription > RNA polymerase-II assembly and nuclear import

Genes assigned to this bin (1):
- mapoly0080s0030
